AGORA2 Blautia hansenii VPI C7 24 DSM 20583: Lysine metabolism
Organism: Blautia hansenii VPI C7 24 DSM 20583
9 reactions and 11 genes.

1. 4-hydroxy-tetrahydrodipicolinate synthase
   L-Aspartate 4-semialdehyde + Pyruvate ⇌ 4-hydroxy-tetrahydrodipicolinate + Water + proton  (cytosol)
   Genes: 537007.6.642.peg

2. 4-hydroxy-tetrahydrodipicolinate reductase
   4-hydroxy-tetrahydrodipicolinate + proton + Nicotinamide adenine dinucleotide - reduced ⇌ Water + Nicotinamide adenine dinucleotide + 2,3,4,5-Tetrahydrodipicolinate  (cytosol)
   Genes: 537007.6.641.peg

3. L,L-diaminopimelate aminotransferase, EC 2.6.1.83
   LL-2,6-Diaminoheptanedioate + 2-Oxoglutarate ⇌ L-glutamate + Water + proton + 2,3,4,5-Tetrahydrodipicolinate  (cytosol)
   Genes: 537007.6.peg.701

4. N-acetyl-L,L-diaminopimelate deacetylase, EC 3.5.1.47
   Water + N6-Acetyl-LL-2,6-diaminoheptanedioate ⇌ LL-2,6-Diaminoheptanedioate + Acetate  (cytosol)
   Genes: 537007.6.116_17.peg or 537007.6.2442_17.peg

5. diaminopimelate epimerase, EC 5.1.1.7
   LL-2,6-Diaminoheptanedioate ⇌ meso-2,6-Diaminoheptanedioate  (cytosol)
   Genes: 537007.6.2675.peg

6. dihydrodipicolinate synthase, EC 4.3.3.7
   L-Aspartate 4-semialdehyde + Pyruvate → 2,3-Dihydrodipicolinate + 2 Water + proton  (cytosol)
   Genes: 537007.6.peg.642

7. dihydrodipicolinate reductase (NADPH), EC 1.3.1.26
   2,3-Dihydrodipicolinate + proton + Nicotinamide adenine dinucleotide phosphate - reduced → Nicotinamide adenine dinucleotide phosphate + 2,3,4,5-Tetrahydrodipicolinate  (cytosol)
   Genes: 537007.6.peg.641

8. L-2-Amino-6-oxopimelate conversion to 2,3,4,5-Tetrahydrodipicolinate (spontaneous)
   L-2-Amino-6-oxopimelate → Water + proton + 2,3,4,5-Tetrahydrodipicolinate  (cytosol)
   Genes: 537007.6.701_12.peg

9. lysine decarboxylase, EC 4.1.1.18
   proton + L-lysine → 1,5-Diaminopentane + Carbon dioxide  (cytosol)
   Genes: 537007.6.peg.1022 or 537007.6.peg.2196

Genes: 537007.6.peg.701, 537007.6.641.peg, 537007.6.642.peg, 537007.6.116_17.peg, 537007.6.2442_17.peg, 537007.6.2675.peg, 537007.6.peg.641, 537007.6.peg.642, 537007.6.701_12.peg, 537007.6.peg.1022, 537007.6.peg.2196